Organism: Allium sativum
Source: MapMan bin assignment (PLAZA 5.0)

Non-haem ferritin (14):
Asa5G03750, Asa3G02200, Asa0G00415, Asa5G03580, Asa0G03401, Asa8G05881, Asa7G05570, Asa1G00869, Asa3G02197, Asa6G03198, Asa6G05297, Asa7G05569, Asa0G03026, Asa7G06272

Transporter (1):
Asa6G05536

Transporter (2):
Asa7G05448, Asa7G07722

MapMan bin: Nutrient uptake > metal homeostasis > iron > iron storage
Identifier: 25.4.2.4
Parent bin: Nutrient uptake > metal homeostasis > iron
Child terms with annotated genes: Nutrient uptake > metal homeostasis > iron > iron storage > non-haem ferritin (14); Nutrient uptake > metal homeostasis > iron > iron storage > iron transporter (PIC) (1); Nutrient uptake > metal homeostasis > iron > iron storage > iron transporter (VIT) (2)
